Protein sumoylation in Coemansia reversa NRRL 1564

Class: Protein modification. Proteins placed by automatic annotation (unreviewed entries).

Other members. Genes: COEREDRAFT_82852 (A0A2G5B5Q6), COEREDRAFT_27225 (A0A2G5B7X3)
